C.cajan_02029 targets
Cajanus cajan, PlantRegMap

Method: promoter motif matches that lie in conserved elements or pass the FunTFBS conservation filter

Targets with a functional binding site (FunTFBS) (15):
C.cajan_01649, C.cajan_04071, C.cajan_05885, C.cajan_07816, C.cajan_15331, C.cajan_15352, C.cajan_31481, C.cajan_31482, C.cajan_35014, C.cajan_36092, C.cajan_37777, C.cajan_41970, C.cajan_43449, C.cajan_43840, C.cajan_44233

Targets with a motif in a conserved element (90):
C.cajan_00601, C.cajan_00838, C.cajan_01348, C.cajan_01507, C.cajan_02479, C.cajan_02503, C.cajan_03886, C.cajan_03979, C.cajan_04083, C.cajan_04484, C.cajan_05022, C.cajan_05155, C.cajan_06267, C.cajan_06697, C.cajan_07071, C.cajan_07327, C.cajan_07520, C.cajan_07521, C.cajan_07649, C.cajan_08140, C.cajan_08504, C.cajan_08549, C.cajan_09147, C.cajan_09475, C.cajan_09517,
C.cajan_09901, C.cajan_10120, C.cajan_10294, C.cajan_11889, C.cajan_11969, C.cajan_12508, C.cajan_12873, C.cajan_13183, C.cajan_13548, C.cajan_13641, C.cajan_13852, C.cajan_14254, C.cajan_14575, C.cajan_14588, C.cajan_14934, C.cajan_15868, C.cajan_16784, C.cajan_16868, C.cajan_17157, C.cajan_17200, C.cajan_17218, C.cajan_17406, C.cajan_17579, C.cajan_18343, C.cajan_18450,
C.cajan_19028, C.cajan_20376, C.cajan_20579, C.cajan_21255, C.cajan_22870, C.cajan_22913, C.cajan_23705, C.cajan_24659, C.cajan_25859, C.cajan_26209, C.cajan_27120, C.cajan_28479, C.cajan_30134, C.cajan_30688, C.cajan_30738, C.cajan_32858, C.cajan_32981, C.cajan_32987, C.cajan_33116, C.cajan_33126, C.cajan_33266, C.cajan_34020, C.cajan_35288, C.cajan_35380, C.cajan_35468,
C.cajan_35878, C.cajan_36011, C.cajan_36134, C.cajan_36145, C.cajan_37025, C.cajan_38000, C.cajan_38078, C.cajan_38484, C.cajan_39969, C.cajan_41258, C.cajan_41528, C.cajan_42467, C.cajan_42774, C.cajan_43117, C.cajan_45524
